Propanoyl-CoA degradation in Stappia taiwanensis

Class: Metabolic intermediate metabolism. Proteins placed by automatic annotation (unreviewed entries).

Sub-pathway: succinyl-CoA from propanoyl-CoA
Step 1 of 3: propionyl-CoA carboxylase (EC 6.4.1.3). Genes: H1W37_04990 (A0A838XQZ1)
  propanoyl-CoA + hydrogencarbonate + ATP = (S)-methylmalonyl-CoA + ADP + phosphate + H(+) [RHEA:23720]
